Glycogen biosynthesis in Diversispora epigaea

Class: Glycan biosynthesis. Proteins placed by automatic annotation (unreviewed entries).

Member: glycogen(starch) synthase (EC 2.4.1.11). Genes: Glove_30g22 (A0A397JRI4)
  [(1->4)-alpha-D-glucosyl](n) + UDP-alpha-D-glucose = [(1->4)-alpha-D-glucosyl](n+1) + UDP + H(+) [RHEA:18549]
Other members. Genes: Glove_315g70 (A0A397HQM6)
